L-leucine biosynthesis in Flavisolibacter ginsenosidimutans

Class: Amino-acid biosynthesis. Proteins placed by automatic annotation (unreviewed entries).

Sub-pathway: L-leucine from 3-methyl-2-oxobutanoate
Step 2 of 4: 3-isopropylmalate dehydratase (EC 4.2.1.33). Genes: leuD (FSB75_08425, A0A5B8UIB6), leuC (FSB75_08430, A0A5B8UII9)
  (2R,3S)-3-isopropylmalate = (2S)-2-isopropylmalate [RHEA:32287]
Step 3 of 4: 3-isopropylmalate dehydrogenase (EC 1.1.1.85). Genes: leuB (FSB75_08420, A0A5B8UHE4)
  (2R,3S)-3-isopropylmalate + NAD(+) = 4-methyl-2-oxopentanoate + CO2 + NADH [RHEA:32271]
Step 4 of 4: branched-chain-amino-acid transaminase (EC 2.6.1.42). Genes: FSB75_08880 (A0A5B8UH65)
  L-leucine + 2-oxoglutarate = 4-methyl-2-oxopentanoate + L-glutamate [RHEA:18321]
  L-isoleucine + 2-oxoglutarate = (S)-3-methyl-2-oxopentanoate + L-glutamate [RHEA:24801]
  L-valine + 2-oxoglutarate = 3-methyl-2-oxobutanoate + L-glutamate [RHEA:24813]
Step 4 of 4: branched-chain-amino-acid transaminase (EC 2.6.1.42). Genes: ilvE (FSB75_08415, A0A5B8UH00), FSB75_14695 (A0A5B8UK73)
  L-isoleucine + 2-oxoglutarate = (S)-3-methyl-2-oxopentanoate + L-glutamate [RHEA:24801]
  L-leucine + 2-oxoglutarate = 4-methyl-2-oxopentanoate + L-glutamate [RHEA:18321]
  L-valine + 2-oxoglutarate = 3-methyl-2-oxobutanoate + L-glutamate [RHEA:24813]
